One subsystem of KBase model GCF_000190315.1, a genome-scale metabolic model of Vulcanisaeta moutnovskia 768-28: 8 reactions and 8 genes.
The model file names no subsystems; reactions are grouped by the subsystem or pathway that their identifiers have in BiGG, VMH, KEGG or MetaCyc, so a group may be only a fragment of its pathway.

1. acetyl-CoA:3-methyl-2-oxobutanoate C-acetyltransferase (thioester-hydrolysing, carboxymethyl-forming), EC 2.3.3.13, 4.1.3.12
   H2O + Acetyl-CoA + 3-Methyl-2-oxobutanoate => CoA + H+ + 2-Isopropylmalate  (cytosol)
   Genes: VMUT_RS07845 and VMUT_RS07930

2. 2-Isopropylmalate hydro-lyase, EC 4.2.1.33
   2-Isopropylmalate <=> H2O + 2-Isopropylmaleate  (cytosol)
   Genes: VMUT_RS07875 or VMUT_RS07865 or (VMUT_RS07865 and VMUT_RS07875)

3. 3-Isopropylmalate hydro-lyase, EC 4.2.1.33
   3-Isopropylmalate <=> H2O + 2-Isopropylmaleate  (cytosol)
   Genes: VMUT_RS07875 or VMUT_RS07865 or (VMUT_RS07865 and VMUT_RS07875)

4. (S)-2-Aceto-2-hydroxybutanoate:NADP+ oxidoreductase (isomerizing), EC 1.1.1.86, 5.4.99.3
   2-Aceto-2-hydroxybutanoate <=> (R)-3-Hydroxy-3-methyl-2-oxopentanoate  (cytosol)
   Genes: ilvC and ilvC

5. (R)-2,3-Dihydroxy-3-methylpentanoate:NADP+ oxidoreductase (isomerizing), EC 1.1.1.86
   NADP + 2,3-Dihydroxy-3-methylvalerate <=> NADPH + H+ + (R)-3-Hydroxy-3-methyl-2-oxopentanoate  (cytosol)
   Genes: ilvC and ilvC

6. 3-Isopropylmalate:NAD+ oxidoreductase, EC 1.1.1.85
   NAD + 3-Isopropylmalate <=> NADH + H+ + 2-isopropyl-3-oxosuccinate  (cytosol)
   Genes: VMUT_RS07835 and VMUT_RS02800

7. (R)-2,3-Dihydroxy-3-methylpentanoate hydro-lyase, EC 4.2.1.9
   2,3-Dihydroxy-3-methylvalerate => H2O + 3MOP  (cytosol)
   Genes: ilvD and ilvD

8. (R)-2,3-Dihydroxy-3-methylbutanoate:NADP+ oxidoreductase (isomerizing), EC 1.1.1.86
   NADP + 2,3-Dihydroxy-isovalerate <=> NADPH + H+ + 2-Oxo-3-hydroxyisovalerate  (cytosol)
   Genes: ilvC and ilvC

Subsystem: Valine, leucine and isoleucine biosynthesis